Xanthomonas sacchari YT9-19-2
=============================

Carbohydrate-active enzymes of this genome, by CAZy family (locus or protein name [GenBank protein]).
Taxonomy ID: 56458
Lineage: cellular organisms; Bacteria; Pseudomonadati; Pseudomonadota; Gammaproteobacteria; Lysobacterales; Lysobacteraceae; Xanthomonas
Glycoside Hydrolases (GH) in 89 proteins; GlycosylTransferases (GT) in 46 proteins; Polysaccharide Lyases (PL) in 3 proteins; Carbohydrate Esterases (CE) in 6 proteins; Carbohydrate-Binding Modules (CBM) in 18 proteins

GH2 (2): NG828_15325 [UYK71594.1]; NG828_06565 [UYK73981.1]
GH3 (8): NG828_15215 (NagZ) [UYK71576.1]; NG828_02615 [UYK73251.1]; NG828_15960 [UYK71708.1]; NG828_02720 [UYK74767.1]; NG828_08730 [UYK74376.1]; NG828_06560 (fragment) [UYK73980.1]; NG828_11990 (fragment) [UYK74869.1]; NG828_02695 [UYK74766.1]
GH4 (1): NG828_06535 [UYK73976.1]
GH5 (5): NG828_00905 [UYK72940.1]; NG828_02050 [UYK74760.1]; NG828_19965 [UYK72434.1]; NG828_00910 [UYK72941.1]; NG828_00915 [UYK72942.1]
GH5+CBM2 (2): NG828_19280 [UYK72310.1]; NG828_19275 [UYK72309.1]
GH8 (1): NG828_18105 (BcsZ) [UYK72086.1]
GH9 (1): NG828_13995 [UYK71348.1]
GH12 (1): NG828_04565 [UYK73613.1]
GH13 (6): NG828_08365 [UYK74827.1]; NG828_04650 [UYK73630.1]; NG828_17830 [UYK74935.1]; NG828_03900 (TreY) [UYK74778.1]; NG828_08340 [UYK74304.1]; NG828_03600 (TreS) [UYK73433.1]
GH15 (2): NG828_20880 [UYK72609.1]; NG828_05920 [UYK73868.1]
GH18 (2): NG828_06575 [UYK74802.1]; NG828_06795 (fragment) [UYK74810.1]
GH19 (1): NG828_19370 [UYK72326.1]
GH20+CBM6 (1): NG828_06570 [UYK73982.1]
GH23 (3): NG828_04420 [UYK73585.1]; NG828_19305 [UYK72315.1]; NG828_08105 [UYK74263.1]
GH23+CBM50 (2): NG828_14500 [UYK71440.1]; NG828_16515 [UYK71810.1]
GH28 (1): NG828_04180 [UYK73540.1]
GH29 (3): NG828_15330 [UYK74906.1]; NG828_06580 [UYK73983.1]; NG828_06435 (fragment) [UYK73957.1]
GH30 (1): NG828_19410 [UYK72333.1]
GH31 (1): NG828_12140 [UYK71009.1]
GH31+CBM32+CBM51 (1): NG828_03290 [UYK73373.1]
GH33 (1): NG828_06430 [UYK73956.1]
GH35 (3): NG828_12145 [UYK71010.1]; NG828_06520 [UYK73973.1]; NG828_06550 [UYK73978.1]
GH37 (1): NG828_19300 (TreA) [UYK72314.1]
GH42 (1): NG828_19405 [UYK72332.1]
GH43 (3): NG828_14085 [UYK71364.1]; NG828_01040 [UYK72966.1]; NG828_02730 [UYK74768.1]
GH43+CBM91 (1): NG828_02715 [UYK73267.1]
GH51 (1): NG828_15420 [UYK71611.1]
GH53 (2): NG828_15320 [UYK71593.1]; NG828_04260 [UYK73556.1]
GH67 (1): NG828_02705 [UYK73265.1]
GH73 (1): NG828_11205 (FlgJ) [UYK70843.1]
GH77 (1): NG828_03905 (MalQ) [UYK73488.1]
GH84 (1): NG828_19695 [UYK72385.1]
GH92 (4): NG828_03665 [UYK73445.1]; NG828_06525 [UYK73974.1]; NG828_03590 [UYK73432.1]; NG828_03675 [UYK73447.1]
GH97 (1): NG828_08350 [UYK74306.1]
GH103 (2): NG828_04205 (MltB) [UYK73545.1]; NG828_00835 [UYK72932.1]
GH108 (2): NG828_15090 [UYK71552.1]; NG828_09345 [UYK74493.1]
GH109 (1): NG828_03300 [UYK73375.1]
GH113 (1): NG828_18135 [UYK74940.1]
GH121 (1): NG828_14090 (fragment) [UYK74892.1]
GH125 (1): NG828_06530 [UYK73975.1]
GH127 (1): NG828_13705 [UYK71292.1]
GH144 (1): NG828_13005 [UYK74882.1]
GH146 (1): NG828_14075 [UYK71363.1]
GH186 (1): NG828_21705 [UYK72762.1]
GHnc (3): NG828_02765 [UYK73274.1]; NG828_16240 (MltG) [UYK71759.1]; NG828_04210 [UYK73546.1]
GHnc+GH13 (1): NG828_03595 [UYK74774.1]
GT2 (14): NG828_10880 [UYK70783.1]; NG828_18475 [UYK72155.1]; NG828_06305 [UYK73937.1]; NG828_03945 (MdoH) [UYK73496.1]; NG828_16295 [UYK71770.1]; NG828_18155 [UYK72094.1]; NG828_18145 [UYK74941.1]; NG828_19150 [UYK72284.1]; NG828_18115 (BcsA) [UYK72088.1]; NG828_21180 [UYK72664.1]; NG828_05810 [UYK73846.1]; NG828_03530 [UYK73421.1]; NG828_20925 [UYK72616.1]; NG828_06735 [UYK74010.1]
GT2+GT2+GT4 (1): NG828_11330 [UYK74858.1]
GT4 (8): NG828_12810 [UYK71126.1]; NG828_10845 [UYK70777.1]; NG828_10840 [UYK70776.1]; NG828_05615 [UYK73815.1]; NG828_16635 [UYK71826.1]; NG828_08445 [UYK74322.1]; NG828_04755 [UYK73651.1]; NG828_05795 [UYK73843.1]
GT4+GT2 (1): NG828_18480 [UYK72156.1]
GT5 (1): NG828_03920 (GlgA) [UYK73491.1]
GT9 (1): NG828_16470 [UYK71802.1]
GT19 (1): NG828_07415 (LpxB) [UYK74137.1]
GT20 (1): NG828_05915 (OtsA) [UYK73867.1]
GT26 (1): NG828_08470 [UYK74327.1]
GT28 (1): NG828_17900 (MurG) [UYK72050.1]
GT30 (1): NG828_04770 (WaaA) [UYK73654.1]
GT41 (1): NG828_17190 [UYK71923.1]
GT51 (4): NG828_16080 (PbpC) [UYK71731.1]; NG828_06310 (MrcB) [UYK73938.1]; NG828_06730 (MtgA) [UYK74806.1]; NG828_05235 [UYK73742.1]
GT70 (1): NG828_08460 (fragment) [UYK74325.1]
GT94 (1): NG828_08450 [UYK74323.1]
GT119 (2): NG828_04170 (RodA) [UYK73538.1]; NG828_17905 (FtsW) [UYK72051.1]
GT121 (2): NG828_03525 [UYK73420.1]; NG828_04760 [UYK73652.1]
GTnc (2): NG828_18190 [UYK72101.1]; NG828_03520 [UYK73419.1]
PL1 (2): NG828_18320 [UYK72125.1]; NG828_07050 [UYK74066.1]
PL4 (1): NG828_04575 [UYK73615.1]
CE8 (1): NG828_13315 [UYK71219.1]
CE9 (2): NG828_03265 [UYK73369.1]; NG828_04405 (NagA) [UYK73582.1]
CE11 (1): NG828_17870 (LpxC) [UYK72044.1]
CE20 (2): NG828_12150 [UYK71011.1]; NG828_02710 [UYK73266.1]
CBM32 (1): NG828_21490 [UYK72720.1]
CBM48+GH13 (5): NG828_12265 (GlgX) [UYK71030.1]; NG828_03890 (GlgX) [UYK73486.1]; NG828_03605 (GlgB) [UYK73434.1]; NG828_03910 (TreZ) [UYK73489.1]; NG828_03915 [UYK73490.1]
CBM50 (3): NG828_12375 [UYK71049.1]; NG828_03255 [UYK73367.1]; NG828_03495 [UYK73414.1]
CBM63 (1): NG828_04375 [UYK73577.1]